Pathway: Tryptophan metabolism - Rahnella bonaserana
KEGG pathway rbon00380
Organism: Rahnella bonaserana (Prokaryotes > Bacteria > Enterobacteria > Rahnella)
Projected from a reference pathway through KEGG orthologs, so not all of it need apply to this organism.
Class: Metabolism > Amino acid metabolism

Reactions:
* 3-Hydroxyanthranilate => Cinnavalininate. 2 3-Hydroxyanthranilate + 4 Oxygen <=> Cinnavalininate + 2 Superoxide + 2 Hydrogen peroxide + 2 H+ (R02670, EC 1.11.1.21, 1.11.1.6). Catalysed by catalase: QNM34_06565, katE (QNM34_21185); catalase-peroxidase: katG (QNM34_12430).
* Indolepyruvate => Indole-3-acetaldehyde. Indolepyruvate <=> Indole-3-acetaldehyde + CO2 (R01974, EC 4.1.1.74). Catalysed by indolepyruvate decarboxylase: QNM34_05780.
* 2-Oxoadipate => Glutaryl-CoA. 2-Oxoadipate + CoA + NAD+ <=> Glutaryl-CoA + CO2 + NADH + H+ (R01933, EC 1.2.1.-). Catalysed by dihydrolipoyl dehydrogenase: lpdA (QNM34_18825); 2-oxoglutarate dehydrogenase E2 component (dihydrolipoamide succinyltransferase): odhB (QNM34_16215).
* Crotonoyl-CoA => (S)-3-Hydroxybutanoyl-CoA. (S)-3-Hydroxybutanoyl-CoA <=> Crotonoyl-CoA + H2O (R03026, EC 4.2.1.17). Catalysed by 3-hydroxyacyl-CoA dehydrogenase / enoyl-CoA hydratase / 3-hydroxybutyryl-CoA epimerase: fadJ (QNM34_06195); 3-hydroxyacyl-CoA dehydrogenase / enoyl-CoA hydratase / 3-hydroxybutyryl-CoA epimerase / enoyl-CoA isomerase: fadB (QNM34_21105).
* (S)-3-Hydroxybutanoyl-CoA => Acetoacetyl-CoA. (S)-3-Hydroxybutanoyl-CoA + NAD+ <=> Acetoacetyl-CoA + NADH + H+ (R01975, EC 1.1.1.35). Catalysed by 3-hydroxyacyl-CoA dehydrogenase / enoyl-CoA hydratase / 3-hydroxybutyryl-CoA epimerase: fadJ; 3-hydroxyacyl-CoA dehydrogenase / enoyl-CoA hydratase / 3-hydroxybutyryl-CoA epimerase / enoyl-CoA isomerase: fadB.
